Organism: Schrenkiella parvula
Source: MapMan bin assignment (PLAZA 5.0)

Genes assigned to this bin (1):
- Sp1g40860

MapMan bin: Lipid metabolism > lipid degradation > phospholipase activities > phospholipase D activities > phospholipase D (PLD-epsilon)
Identifier: 5.7.2.4.4
Parent bin: Lipid metabolism > lipid degradation > phospholipase activities > phospholipase D activities
